Organism: Pyruvatibacter mobilis. Proteins placed by automatic annotation (unreviewed entries).

Other members. Genes: efp (GTQ45_13415, A0A845QDU4)

Pathway: polypeptide chain elongation (protein biosynthesis) in Pyruvatibacter mobilis.
